L-histidine degradation into L-glutamate in Legionella brunensis

Class: Amino-acid degradation. Proteins placed by automatic annotation (unreviewed entries).

Sub-pathway: N-formimidoyl-L-glutamate from L-histidine
Step 1 of 3: histidine ammonia-lyase (EC 4.3.1.3). Genes: hutH (Lbru_2528, A0A0W0S419)
  L-histidine = trans-urocanate + NH4(+) [RHEA:21232]
Step 2 of 3: urocanate hydratase (EC 4.2.1.49). Genes: hutU (Lbru_2529, A0A0W0S5C6)
  4-imidazolone-5-propanoate = trans-urocanate + H2O [RHEA:13101]
Step 3 of 3: imidazolonepropionase (EC 3.5.2.7). Genes: hutI (Lbru_0811, A0A0W0SSY2)
  4-imidazolone-5-propanoate + H2O = N-formimidoyl-L-glutamate [RHEA:23660]

Sub-pathway: L-glutamate from N-formimidoyl-L-glutamate (hydrolase route)
Step 1 of 1: formimidoylglutamase (EC 3.5.3.8). Genes: hutG (Lbru_0813, A0A0W0SSF1)
  N-formimidoyl-L-glutamate + H2O = formamide + L-glutamate [RHEA:22492]
